NAD(+) biosynthesis in Mycobacterium stomatepiae

Class: Cofactor biosynthesis. Proteins placed by automatic annotation (unreviewed entries).

Sub-pathway: iminoaspartate from L-aspartate (dehydrogenase route)
Step 1 of 1: aspartate dehydrogenase (EC 1.4.1.21). Genes: nadX (MSTO_48410, A0A7I7QFA6)
  L-aspartate + NADP(+) + H2O = oxaloacetate + NH4(+) + NADPH + H(+) [RHEA:11784]
  L-aspartate + NAD(+) + H2O = oxaloacetate + NH4(+) + NADH + H(+) [RHEA:11788]

Sub-pathway: iminoaspartate from L-aspartate (oxidase route)
Step 1 of 1: L-aspartate oxidase (EC 1.4.3.16). Genes: nadB (MSTO_11150, A0A7I7Q3E6)
  L-aspartate + O2 = iminosuccinate + H2O2 [RHEA:25876]

Sub-pathway: nicotinate D-ribonucleotide from nicotinate
Step 1 of 1: nicotinate phosphoribosyltransferase (EC 6.3.4.21). Genes: pncB1 (MSTO_54530, A0A7I7QG89)
  5-phospho-alpha-D-ribose 1-diphosphate + nicotinate + ATP + H2O = nicotinate beta-D-ribonucleotide + ADP + phosphate + diphosphate [RHEA:36163]

Sub-pathway: nicotinate D-ribonucleotide from quinolinate
Step 1 of 1: nicotinate-nucleotide diphosphorylase (carboxylating) (EC 2.4.2.19). Genes: nadC (MSTO_11140, A0A7I7Q3S7)
  nicotinate beta-D-ribonucleotide + CO2 + diphosphate = quinolinate + 5-phospho-alpha-D-ribose 1-diphosphate + 2 H(+) [RHEA:12733]

Sub-pathway: deamido-NAD(+) from nicotinate D-ribonucleotide
Step 1 of 1: nicotinate-nucleotide adenylyltransferase (EC 2.7.7.18). Genes: nadD (MSTO_56880, A0A7I7QGN2)
  nicotinate beta-D-ribonucleotide + ATP + H(+) = deamido-NAD(+) + diphosphate [RHEA:22860]

Sub-pathway: NAD(+) from deamido-NAD(+) (L-Gln route)
Step 1 of 1: NAD(+) synthase (glutamine-hydrolyzing) (EC 6.3.5.1). Genes: nadE (MSTO_56720, A0A7I7QHC7)
  deamido-NAD(+) + L-glutamine + ATP + H2O = L-glutamate + AMP + diphosphate + NAD(+) + H(+) [RHEA:24384]

Not placed at a step:
Other members. Genes: nadA (MSTO_11160, A0A7I7Q454)
